Glycolysis / Gluconeogenesis - Veillonella orientalis
KEGG pathway vor00010
Organism: Veillonella orientalis (Prokaryotes > Bacteria > other Bacillota > Veillonella)
Derived from the reference map by orthology, which does not show that the pathway is active here.
Class: Metabolism > Carbohydrate metabolism

[Gluconeogenesis, oxaloacetate => fructose-6P (module M00003, complete in this genome)]
1. Oxaloacetate => Phosphoenolpyruvate. ATP + Oxaloacetate <=> ADP + Phosphoenolpyruvate + CO2 (R00341, EC 4.1.1.49). Catalysed by phosphoenolpyruvate carboxykinase (ATP): pck (VEIS_01930).
2. Phosphoenolpyruvate <=> 2-Phospho-D-glycerate. 2-Phospho-D-glycerate <=> Phosphoenolpyruvate + H2O (R00658, EC 4.2.1.11). Catalysed by enolase 1/2/3: eno (VEIS_08390).
3. 2-Phospho-D-glycerate <=> 3-Phospho-D-glycerate (R01518, EC 5.4.2.12). Catalysed by 2,3-bisphosphoglycerate-independent phosphoglycerate mutase: gpmI (VEIS_08400).
4. 3-Phospho-D-glycerate <=> 3-Phospho-D-glyceroyl phosphate. ATP + 3-Phospho-D-glycerate <=> ADP + 3-Phospho-D-glyceroyl phosphate (R01512, EC 2.7.2.3). Catalysed by phosphoglycerate kinase: pgk (VEIS_08420).
5. 3-Phospho-D-glyceroyl phosphate <=> D-Glyceraldehyde 3-phosphate. D-Glyceraldehyde 3-phosphate + Orthophosphate + NAD+ <=> 3-Phospho-D-glyceroyl phosphate + NADH + H+ (R01061, EC 1.2.1.12). Catalysed by glyceraldehyde 3-phosphate dehydrogenase (phosphorylating): VEIS_08430.
6. D-Glyceraldehyde 3-phosphate <=> Glycerone phosphate (R01015, EC 5.3.1.1). Catalysed by triosephosphate isomerase (TIM): tpiA (VEIS_08410).
7. Glycerone phosphate + D-Glyceraldehyde 3-phosphate <=> D-Fructose 1,6-bisphosphate. D-Fructose 1,6-bisphosphate <=> Glycerone phosphate + D-Glyceraldehyde 3-phosphate (R01068, EC 4.1.2.13). Catalysed by fructose-bisphosphate aldolase, class II: VEIS_09030.
8. D-Fructose 1,6-bisphosphate => D-Fructose 6-phosphate. D-Fructose 1,6-bisphosphate + H2O <=> D-Fructose 6-phosphate + Orthophosphate (R00762, EC 3.1.3.11). Catalysed by fructose-1,6-bisphosphatase II: VEIS_13060.

[Glycolysis (Embden-Meyerhof pathway), glucose => pyruvate (module M00001, partly present)]
1. alpha-D-Glucose => alpha-D-Glucose 6-phosphate. Reaction R01786 or R02189 or R09085. No gene is listed for this step.
2. alpha-D-Glucose 6-phosphate <=> D-Fructose 6-phosphate (R13199, EC 5.3.1.9). Catalysed by glucose-6-phosphate isomerase: pgi (VEIS_11650).
3. D-Fructose 6-phosphate => D-Fructose 1,6-bisphosphate. ATP + D-Fructose 6-phosphate <=> ADP + D-Fructose 1,6-bisphosphate (R00756, EC 2.7.1.11). Catalysed by 6-phosphofructokinase 1: pfkA (VEIS_08250).
4. D-Fructose 1,6-bisphosphate <=> Glycerone phosphate + D-Glyceraldehyde 3-phosphate. Reaction R01068 (VEIS_09030), as in step 7 of module M00003.
5. Glycerone phosphate <=> D-Glyceraldehyde 3-phosphate. Reaction R01015 (tpiA), as in step 6 of module M00003.
6. D-Glyceraldehyde 3-phosphate <=> 3-Phospho-D-glyceroyl phosphate. Reaction R01061 (VEIS_08430), as in step 5 of module M00003.
7. 3-Phospho-D-glyceroyl phosphate <=> 3-Phospho-D-glycerate. Reaction R01512 (pgk), as in step 4 of module M00003.
8. 3-Phospho-D-glycerate <=> 2-Phospho-D-glycerate. Reaction R01518 (gpmI), as in step 3 of module M00003.
9. 2-Phospho-D-glycerate <=> Phosphoenolpyruvate. Reaction R00658 (eno), as in step 2 of module M00003.
10. Phosphoenolpyruvate => Pyruvate. ATP + Pyruvate <=> ADP + Phosphoenolpyruvate (R00200, EC 2.7.1.40). Catalysed by pyruvate kinase: pyk (VEIS_13900).

[Further reactions]
Pyruvate <=> Acetyl-CoA. 2 Reduced ferredoxin + Acetyl-CoA + CO2 + 2 H+ <=> 2 Oxidized ferredoxin + Pyruvate + CoA (R01196, EC 1.2.7.1, 1.2.7.11). Catalysed by 2-oxoglutarate/2-oxoacid ferredoxin oxidoreductase subunit alpha: VEIS_14430; 2-oxoglutarate/2-oxoacid ferredoxin oxidoreductase subunit beta: porB (VEIS_14420); pyruvate-ferredoxin/flavodoxin oxidoreductase: nifJ2 (VEIS_13750).
alpha-D-Glucose 6-phosphate <=> beta-D-Glucose 6-phosphate (R02739, EC 5.3.1.9). Catalysed by glucose-6-phosphate isomerase: pgi.
alpha-D-Glucose 6-phosphate <=> beta-D-Fructose 6-phosphate (R02740, EC 5.3.1.9). Catalysed by glucose-6-phosphate isomerase: pgi.
Pyruvate <=> Phosphoenolpyruvate. ATP + Pyruvate + H2O <=> AMP + Phosphoenolpyruvate + Orthophosphate (R00199, EC 2.7.9.2). Catalysed by pyruvate, water dikinase: pps (VEIS_08090).
Acetaldehyde <=> Acetate. Acetaldehyde + NAD+ + H2O <=> Acetate + NADH + H+ (R00710, EC 1.2.1.3). Catalysed by aldehyde dehydrogenase (NAD+): VEIS_13660.
(S)-Lactate <=> Pyruvate. (S)-Lactate + NAD+ <=> Pyruvate + NADH + H+ (R00703, EC 1.1.1.27). Catalysed by L-lactate dehydrogenase: ldh (VEIS_13240).
D-Glucose 1-phosphate <=> alpha-D-Glucose 6-phosphate (R00959, EC 5.4.2.2). Catalysed by phosphoglucomutase: pgm (VEIS_15290).

[Modules complete in this genome]
Glycolysis, core module involving three-carbon compounds (M00002)
Gluconeogenesis, oxaloacetate => fructose-6P (M00003)
Pyruvate oxidation, pyruvate => acetyl-CoA (M00307)
